Pathway: doxorubicin pharmacokinetics pathway
Species: Sus scrofa
Database: Rat Genome Database Pathway Ontology annotations
Description: The pathway of processing - absorption, distribution, metabolism or elimination - of doxorubicin. Doxorubicin is used as a chemotherapeutic agent for the treatment of various cancers. Its use is limited by the serious cardiotoxic side effects it exerts. Genetic variations can result in changes in the availability of the drug.
Identifier: PW:0001565
Parent terms: is a doxorubicin drug pathway
Evidence codes: ISO sequence orthology

Genes annotated directly (13):
- ABCB1 (ATP-binding cassette, sub-family B (MDR/TAP), member 1): ISO from SMPDB; ISO PMID:21048526
- ABCC2 (ATP binding cassette subfamily C member 2): ISO from SMPDB; ISO PMID:21048526
- ABCC3 (ATP binding cassette subfamily C member 3): ISO PMID:21048526
- ABCG2A (ATP binding cassette subfamily G member 2A): ISO from SMPDB; ISO PMID:21048526
- AKR1A1 (aldo-keto reductase family 1 member A1): ISO from SMPDB; ISO PMID:19442138
- AKR1C1 (aldo-keto reductase family 1, member C1): ISO from SMPDB; ISO PMID:21048526
- CBR3 (carbonyl reductase 3): ISO from SMPDB; ISO PMID:19442138
- LOC110256483 (carbonyl reductase [NADPH] 1-like): ISO from SMPDB; ISO PMID:19442138
- NOS3 (nitric oxide synthase 3): ISO from SMPDB; ISO PMID:19442138
- NQO1 (NAD(P)H quinone dehydrogenase 1): ISO from SMPDB; ISO PMID:19442138
- RALBP1 (ralA binding protein 1): ISO from SMPDB; ISO PMID:21048526
- SLC22A16 (solute carrier family 22 member 16): ISO from SMPDB; ISO PMID:21048526
- XDH (xanthine dehydrogenase): ISO from SMPDB; ISO PMID:19442138

Genes annotated directly: ISO from SMPDB (5):
NDUFS7 ABCC1 NDUFS2 POR NDUFS3
